Target: Rtl8a
Organism: Rattus norvegicus (translated from human by orthology)
Identifier: Q3KR52

Regulation collected from pathway and interaction resources:
- Binding partners, no direction known: Abl1 [DOMINO, SPIKE; PMID 17474147]; Alas1 [HuRI, InnateDB, IntAct; PMID 25416956, 32296183]; Ubqln1 [HPRD, HuRI, IntAct, SPIKE; PMID 16189514, 16713569, 25416956, 32296183]